MapMan bin: RNA processing > RNA surveillance > mRNA deadenylation-dependent decay > exoribonuclease (SOV)
Species: Chenopodium quinoa
Database: MapMan bin assignment (PLAZA 5.0)
Identifier: 16.4.2.7
Parent bin: RNA processing > RNA surveillance > mRNA deadenylation-dependent decay

Genes assigned to this bin (2):
- LOC110720462 (DIS3-like exonuclease 2)
- LOC110725336 (DIS3-like exonuclease 2)
